Lipopolysaccharide biosynthesis in Comamonas testosteroni

Class: Bacterial outer membrane biogenesis. Proteins placed by automatic annotation (unreviewed entries).

Member: 3-deoxy-8-phosphooctulonate synthase (EC 2.5.1.55). Genes: kdsA (DZC30_10680, A0A373FP21), kdsA (NCTC10698_01461, A0A8B4S0X8)
  D-arabinose 5-phosphate + phosphoenolpyruvate + H2O = 3-deoxy-alpha-D-manno-2-octulosonate-8-phosphate + phosphate [RHEA:14053]
